A KEGG organism pathway
Organism: Dasypus novemcinctus (nine-banded armadillo) (Eukaryotes > Animals > Mammals > other Eutheria)
Genes are placed on KEGG's reference pathway by orthology. The organism may not use every step.

[Interactions and regulation (reference wiring, genes placed by orthology)]
  PRL activates PRLR.
  PRLR activates JAK2.
  JAK2 activates SHC1 group (SHC1, SHC2, SHC3, SHC4).
  SHC1 group activates SRC and GRB2.
  SRC activates PIK3CA group (PIK3CA, PIK3CD, PIK3CB, PIK3R3, PIK3R1, PIK3R2).
  PIK3CA group activates Phosphatidylinositol-3,4,5-trisphosphate.
  Phosphatidylinositol-3,4,5-trisphosphate activates AKT2/AKT3/AKT1.
  AKT2/AKT3/AKT1 inhibits FOXO3 by phosphorylation.
  FOXO3 induces expression of GALT.
  GRB2 activates SOS2.
  SOS2 activates HRAS group (HRAS, KRAS, NRAS, 101414240 [NRAS]).
  HRAS group activates RAF1 and MAPK9/MAPK10/MAPK8.
  MAPK9/MAPK10/MAPK8 activates MAPK14 group (MAPK14, MAPK13, MAPK12, MAPK11).
  MAPK14 group activates MAPK1/MAPK3.
  MAPK1/MAPK3 indirectly activates FOS.
  FOS induces expression of CCND1.
  RAF1 activates MAP2K1/MAP2K2 by phosphorylation.
  RAF1 activates PIK3CA group.
  RAF1 activates Phosphatidylinositol-3,4,5-trisphosphate.
  AKT2/AKT3/AKT1 inhibits GSK3B by phosphorylation.
  GSK3B inhibits CCND1 by phosphorylation.
  MAP2K1/MAP2K2 activates MAPK1/MAPK3 by phosphorylation.
  JAK2 activates STAT1 group (STAT1, STAT3, STAT5A, STAT5B).
  STAT1 group induces expression of CCND1, CISH, TNFSF11, 101441092 [WAP], ELF5, CSN2, LHCGR, ESR1/ESR2, IRF1, TH, PRLR, SLC2A2 group (SLC2A2, 101415775 [SLC2A2], 101422600 [SLC2A2], 101435288 [SLC2A2], 101433314 [SLC2A2], 101441311 [SLC2A2], 101427108 [SLC2A2], 101443849 [SLC2A2], 101426792 [SLC2A2], 101444965 [SLC2A2], 101412484 [SLC2A2], 101443104 [SLC2A2], 101442210 [SLC2A2], 101420912 [SLC2A2], 101447085 [SLC2A2]), GCK and CCND2.
  CISH inhibits PRLR.
  SOCS1 group (SOCS1, SOCS3, SOCS4, SOCS5, SOCS7, SOCS6, 101439874 [SOCS2]) inhibits JAK2 and STAT1 group.
  TNFSF11 activates TNFRSF11A.
  TNFRSF11A indirectly activates NFKB1/RELA.
  NFKB1/RELA induces expression of CCND1.
  CGA/LHB activates LHCGR.
  LHCGR indirectly activates CYP17A1.

[Genes]
  PRL (101429362): prolactin [K05439]
  PRLR (101445414): prolactin receptor [K05081]
  JAK2 (101416389): tyrosine-protein kinase JAK2 [K04447; EC 2.7.10.2]
  SHC1 (101438260): SHC-transforming protein 1 [K06279]
  SHC2 (101447321): SHC-transforming protein 2 [K17447]
  SHC3 (101417480): LOW QUALITY PROTEIN: SHC-transforming protein 3 [K17448]
  SHC4 (101422617): SHC-transforming protein 4 [K17449]
  SRC (101426457): proto-oncogene tyrosine-protein kinase Src [K05704; EC 2.7.10.2]
  PIK3CA (101444276): phosphatidylinositol 4,5-bisphosphate 3-kinase catalytic subunit alpha isoform [K00922; EC 2.7.1.153]
  PIK3CD (101443761): phosphatidylinositol 4,5-bisphosphate 3-kinase catalytic subunit delta isoform isoform X1 [K00922; EC 2.7.1.153]
  PIK3CB (101426945): phosphatidylinositol 4,5-bisphosphate 3-kinase catalytic subunit beta isoform [K00922; EC 2.7.1.153]
  PIK3R3 (101423744): phosphatidylinositol 3-kinase regulatory subunit gamma [K02649]
  PIK3R1 (101435351): phosphatidylinositol 3-kinase regulatory subunit alpha isoform X1 [K02649]
  PIK3R2 (101433347): phosphatidylinositol 3-kinase regulatory subunit beta [K02649]
  AKT2 (101419022): RAC-beta serine/threonine-protein kinase isoform X1 [K04456; EC 2.7.11.1]
  AKT3 (101428799): RAC-gamma serine/threonine-protein kinase isoform X1 [K04456; EC 2.7.11.1]
  AKT1 (101445813): RAC-alpha serine/threonine-protein kinase [K04456; EC 2.7.11.1]
  FOXO3 (101419568): forkhead box protein O3 [K09408]
  GALT (101425638): galactose-1-phosphate uridylyltransferase isoform X1 [K00965; EC 2.7.7.12]
  GRB2 (101422156): growth factor receptor-bound protein 2 [K04364]
  SOS2 (101433544): son of sevenless homolog 2 [K03099]
  HRAS (101419480): GTPase HRas isoform X1 [K02833]
  KRAS (101412233): GTPase KRas isoform X4 [K07827]
  NRAS (101430817): GTPase NRas [K07828]
  101414240: LOW QUALITY PROTEIN: GTPase NRas-like [K07828]
  RAF1 (101421211): RAF proto-oncogene serine/threonine-protein kinase isoform X1 [K04366; EC 2.7.11.1]
  MAP2K1 (101435268): dual specificity mitogen-activated protein kinase kinase 1 isoform X1 [K04368; EC 2.7.12.2]
  MAP2K2 (101420546): mitogen-activated protein kinase kinase 2 [K04369; EC 2.7.12.2]
  MAPK1 (101430570): mitogen-activated protein kinase 1 [K04371; EC 2.7.11.24]
  MAPK3 (101435742): mitogen-activated protein kinase 3 [K04371; EC 2.7.11.24]
  FOS (101431782): proto-oncogene c-Fos [K04379]
  MAPK9 (101423710): mitogen-activated protein kinase 9 [K04440; EC 2.7.11.24]
  MAPK10 (101416102): mitogen-activated protein kinase 10 isoform X1 [K04440; EC 2.7.11.24]
  MAPK8 (101421932): mitogen-activated protein kinase 8 isoform X1 [K04440; EC 2.7.11.24]
  MAPK14 (101425795): mitogen-activated protein kinase 14 isoform X1 [K04441; EC 2.7.11.24]
  MAPK13 (101426841): mitogen-activated protein kinase 13 isoform X2 [K04441; EC 2.7.11.24]
  MAPK12 (101415496): mitogen-activated protein kinase 12 isoform X2 [K04441; EC 2.7.11.24]
  MAPK11 (101416217): mitogen-activated protein kinase 11 isoform X1 [K04441; EC 2.7.11.24]
  CCND1 (101420648): G1/S-specific cyclin-D1 [K04503]
  GSK3B (101417330): glycogen synthase kinase-3 beta isoform X1 [K03083; EC 2.7.11.26]
  CISH (101442117): cytokine-inducible SH2-containing protein [K04701]
  SOCS1 (101419050): suppressor of cytokine signaling 1 [K04694]
  101439874: suppressor of cytokine signaling 2 [K04695]
  SOCS3 (101441447): suppressor of cytokine signaling 3 [K04696]
  SOCS4 (101435282): suppressor of cytokine signaling 4 [K04697]
  SOCS5 (101413661): suppressor of cytokine signaling 5 [K04698]
  SOCS7 (101422839): suppressor of cytokine signaling 7 isoform X1 [K04699]
  SOCS6 (101420820): suppressor of cytokine signaling 6 [K04699]
  STAT1 (101436399): signal transducer and activator of transcription 1-alpha/beta [K11220]
  STAT3 (101444225): signal transducer and activator of transcription 3 isoform X1 [K04692]
  STAT5A (101443775): signal transducer and activator of transcription 5A isoform X2 [K11223]
  STAT5B (101419007): signal transducer and activator of transcription 5B [K11224]
  TNFSF11 (101429635): tumor necrosis factor ligand superfamily member 11 [K05473]
  TNFRSF11A (101416909): tumor necrosis factor receptor superfamily member 11A isoform X1 [K05147]
  NFKB1 (101437556): LOW QUALITY PROTEIN: nuclear factor NF-kappa-B p105 subunit [K02580]
  RELA (101417885): transcription factor p65 [K04735]
  101441092: whey acidic protein-like [K17106]
  ELF5 (101425386): ETS-related transcription factor Elf-5 [K17101]
  CSN2 (101447424): beta-casein isoform X1 [K17107]
  CGA (101434262): glycoprotein hormones alpha chain [K08522]
  LHB (101429528): lutropin subunit beta [K08521]
  LHCGR (101433568): lutropin-choriogonadotropic hormone receptor [K04248]
  CYP17A1 (101441314): steroid 17-alpha-hydroxylase/17,20 lyase [K00512; EC 1.14.14.19, 1.14.14.32]
  ESR1 (101413338): estrogen receptor isoform X1 [K08550]
  ESR2 (101415986): estrogen receptor beta [K08551]
  IRF1 (101445740): interferon regulatory factor 1 [K09444]
  TH (101426308): tyrosine 3-monooxygenase [K00501; EC 1.14.16.2]
  101415775: LOW QUALITY PROTEIN: solute carrier family 2, facilitated glucose transporter member 2-like [K07593]
  101422600: LOW QUALITY PROTEIN: solute carrier family 2, facilitated glucose transporter member 2-like [K07593]
  101435288: solute carrier family 2, facilitated glucose transporter member 2-like [K07593]
  101433314: LOW QUALITY PROTEIN: solute carrier family 2, facilitated glucose transporter member 2-like [K07593]
  101441311: LOW QUALITY PROTEIN: solute carrier family 2, facilitated glucose transporter member 2-like [K07593]
  101427108: solute carrier family 2, facilitated glucose transporter member 2-like [K07593]
  101443849: LOW QUALITY PROTEIN: solute carrier family 2, facilitated glucose transporter member 2-like [K07593]
  101426792: LOW QUALITY PROTEIN: solute carrier family 2, facilitated glucose transporter member 2-like [K07593]
  101444965: solute carrier family 2, facilitated glucose transporter member 2-like [K07593]
  101412484: LOW QUALITY PROTEIN: solute carrier family 2, facilitated glucose transporter member 2-like [K07593]
  101443104: solute carrier family 2, facilitated glucose transporter member 2-like isoform X1 [K07593]
  SLC2A2 (101439289): solute carrier family 2, facilitated glucose transporter member 2 isoform X1 [K07593]
  101442210: solute carrier family 2, facilitated glucose transporter member 2-like [K07593]
  101420912: solute carrier family 2, facilitated glucose transporter member 2-like [K07593]
  101447085: solute carrier family 2, facilitated glucose transporter member 2-like [K07593]
  GCK (101429195): glucokinase [K12407; EC 2.7.1.2]
  CCND2 (101443494): G1/S-specific cyclin-D2 [K10151]

[Compounds on the reference map, across all species]
ATP; D-Glucose; L-Tyrosine; D-Glucose 6-phosphate; Androstenedione; 3,4-Dihydroxy-L-phenylalanine; Progesterone; Estrone; Estradiol-17beta; Dopamine; Phosphatidylinositol-3,4,5-trisphosphate

The pathway described above: Prolactin signaling pathway - Dasypus novemcinctus (nine-banded armadillo)
KEGG pathway dnm04917
Class: Organismal Systems > Endocrine system

Prolactin (PRL) is a polypeptide hormone known to be involved in a wide range of biological functions including osmoregulation, lactation, reproduction, growth and development, endocrinology and metabolism, brain and behavior, and immunomodulation. PRL mediates its action through PRLR, a transmembrane protein of the hematopoietin cytokine receptor superfamily. At the protein level, the long PRLR isoform (long-R) and several short PRLR isoforms (short-R) have been detected. Acting through the long-R, PRL activates many signaling cascades including Jak2/Stat, the major cascade, Src kinase, phosphatidylinositol-3-kinase (PI3K)/AKT, and mitogen-activated protein kinase (MAPK) pathways. PRL cannot activate Jak2/Stat5 through the short-R, but can activate pathways including MAPK and PI3K pathways.

[Related pathways]
  MAPK signaling pathway; PI3K-Akt signaling pathway; JAK-STAT signaling pathway; Dopaminergic synapse; Insulin secretion; Ovarian steroidogenesis; Estrogen signaling pathway
